MapMan bin: Cellular respiration > oxidative phosphorylation > NADH dehydrogenase complex > non-core modules > alpha subcomplex > component NDUFA1
Species: Glycine max
Database: MapMan bin assignment (PLAZA 5.0)
Identifier: 2.4.1.4.1.1
Parent bin: Cellular respiration > oxidative phosphorylation > NADH dehydrogenase complex > non-core modules > alpha subcomplex

Genes assigned to this bin (2):
- LOC100500566 (NADH dehydrogenase [ubiquinone] 1 alpha subcomplex subunit 1)
- LOC100816948 (NADH dehydrogenase [ubiquinone] 1 alpha subcomplex subunit 1)
